Chlorella Ohadii GEM (fayazsoleymani/c_ohadii_GEM): Drug metabolism - cytochrome P450
Organism: Chlorella ohadii
12 reactions and 24 genes.
The model file names no subsystems; reactions are grouped by the subsystem or pathway that their identifiers have in BiGG, VMH, KEGG or MetaCyc, so a group may be only a fragment of its pathway.

1. tamoxifen,NADPH:oxygen oxidoreductase (N-oxide-forming)
   tamoxifen + NADPH + oxygen + H+ → Tamoxifen N-oxide + NADP+ + H2O  (cytoplasm)
   Genes: KAI7844346.1 or KAI7838917.1

2. 4-glutathionyl cyclophosphamide hydrolase
   Aldophosphamide + glutathione → 4-Glutathionyl cyclophosphamide + H2O  (cytoplasm)
   Genes: KAI7842899.1

3. alcophosphamide:NAD+ oxidoreductase
   Aldophosphamide + NADH + H+ → Alcophosphamide + NAD+  (cytoplasm)
   Genes: KAI7836929.1

4. 2-phenyl-1,3-propanediol monocarbamate:NAD+ oxidoreductase
   2-Phenyl-1,3-propanediol monocarbamate + NAD+ → 3-Carbamoyl-2-phenylpropionaldehyde + NADH + H+  (cytoplasm)
   Genes: KAI7836929.1

5. 4-hydroxy-5-phenyltetrahydro-1,3-oxazin-2-one:NAD+ oxidoreductase
   4-Hydroxy-5-phenyltetrahydro-1,3-oxazin-2-one + NAD+ → 5-Phenyl-1,3-oxazinane-2,4-dione + NADH + H+  (cytoplasm)
   Genes: KAI7836929.1

6. citalopram aldehyde:oxygen oxidoreductase
   Citalopram aldehyde + oxygen + H2O → Citalopram propionic acid + hydrogen peroxide  (cytoplasm)
   Genes: KAI7844612.1

7. retinal:oxygen oxidoreductase
   oxygen + H2O + 9-cis-Retinal → 9-cis-Retinoic acid + hydrogen peroxide  (cytoplasm)
   Genes: KAI7844612.1

8. rxn11900
   oxygen + all-trans-retinoate + [Reduced NADPH---hemoprotein reductase] → all-trans-18-Hydroxyretinoic acid + H2O + [Oxidized NADPH---hemoprotein reductase]  (endoplasmicReticulum)
   Genes: KAI7842088.1 or KAI7837525.1 or KAI7837331.1 or KAI7836607.1 or KAI7840956.1 or KAI7846437.1 or KAI7836525.1 or KAI7836150.1 or KAI7841363.1

9. rxn11690
   4 4-hydroxylamino-2,6-dinitrotoluene + oxygen → 2 2,2',6,6'-Tetranitro-4,4'-azoxytoluene + 4 H2O  (cytoplasm)

10. rxn11807
   Aldophosphamide → acrolein + Phosphoramide mustard  (cytoplasm)

11. Citalopram:oxygen oxidoreductase(deaminating)(flavin-containing)_mitochondrion
   H2O + oxygen + Citalopram → hydrogen peroxide + Citalopram aldehyde + dimethylamine  (mitochondrion)
   Genes: KAI7841213.1 or KAI7837241.1 or KAI7838052.1 or KAI7838053.1 or KAI7839402.1 or KAI7842303.1 or KAI7842911.1 or KAI7845494.1 or KAI7846465.1

12. sn-2 acyl-lipid omega-3 desaturase, chloroplastic_thylakoidPlastid
   2 Reduced-ferredoxins + 2 H+ + oxygen + [GL0501] DGDG(18:2(9Z,12Z)/16:4(4Z,7Z,10Z,13Z)), prokaryotic → 2 Oxidized-ferredoxins + 2 H2O + [GL0501] DGDG(18:3(9Z,12Z,15Z)/16:4(4Z,7Z,10Z,13Z)), prokaryotic  (thylakoidPlastid)
   Genes: KAI7841385.1